# RNA biosynthesis > RNA polymerase II-dependent transcription > transcription co-activation > MEDIATOR complex > regulatory kinase module

Organism: Oryza sativa Kitaake
Source: MapMan bin assignment (PLAZA 5.0)

RNA biosynthesis > RNA polymerase II-dependent transcription > transcription co-activation > MEDIATOR complex > regulatory kinase module > component MED12 (2):
OsKitaake07g252700, OsKitaake10g183600

RNA biosynthesis > RNA polymerase II-dependent transcription > transcription co-activation > MEDIATOR complex > regulatory kinase module > component MED13 (1):
- OsKitaake05g179900

RNA biosynthesis > RNA polymerase II-dependent transcription > transcription co-activation > MEDIATOR complex > regulatory kinase module > component CDK8 (1):
- OsKitaake10g207900

RNA biosynthesis > RNA polymerase II-dependent transcription > transcription co-activation > MEDIATOR complex > regulatory kinase module > component CycC (1):
OsKitaake09g155700

Identifier: 15.3.4.4.4
Parent bin: RNA biosynthesis > RNA polymerase II-dependent transcription > transcription co-activation > MEDIATOR complex
Child terms with annotated genes: RNA biosynthesis > RNA polymerase II-dependent transcription > transcription co-activation > MEDIATOR complex > regulatory kinase module > component MED12 (2); RNA biosynthesis > RNA polymerase II-dependent transcription > transcription co-activation > MEDIATOR complex > regulatory kinase module > component MED13 (1); RNA biosynthesis > RNA polymerase II-dependent transcription > transcription co-activation > MEDIATOR complex > regulatory kinase module > component CDK8 (1); RNA biosynthesis > RNA polymerase II-dependent transcription > transcription co-activation > MEDIATOR complex > regulatory kinase module > component CycC (1)
